adam15
Organism: Xenopus tropicalis

Receptors in cell-cell communication lists:
1. itga5: listed by ConnectomeDB2025; inferred from the human pair; PMID 9914169
2. itga9: listed by ConnectomeDB2025; inferred from the human pair; PMID 10944520
3. itgav: listed by ConnectomeDB2025; inferred from the human pair; PMID 9516430, 9914169
4. itgb1: listed by ConnectomeDB2025; inferred from the human pair; PMID 10944520, 9914169
5. itgb3: listed by ConnectomeDB2025; inferred from the human pair; PMID 9516430, 9914169